A KEGG organism pathway
Organism: Phytophthora infestans (Eukaryotes > Protists > Stramenopiles > Oomycetes)
Projected from a reference pathway through KEGG orthologs, so not all of it need apply to this organism.

## Genes
- PITG_10932: dipeptidyl peptidase, putative [K01278; EC 3.4.14.5]
- PITG_00148: programmed cell death 6-interacting protein, putative [K12200]
- PITG_17710: charged multivesicular body protein 1b-2 [K12197]
- PITG_12696: hypothetical protein [K12194]
- PITG_17455: vacuolar protein sorting-associating protein, putative [K12196]
- PITG_08736: hypothetical protein [K12183]

This pathway is Virion - Hepatitis viruses - Phytophthora infestans.
KEGG pathway pif03272
Class: Genetic Information Processing > Information processing in viruses
